# Protein modification > phosphorylation > TKL protein kinase superfamily > receptor-like protein kinase (RLCK-X)

Organism: Sequoiadendron giganteum
Source: MapMan bin assignment (PLAZA 5.0)

Genes assigned to this bin (1):
- SEGI_02396

Identifier: 18.4.1.40
Parent bin: Protein modification > phosphorylation > TKL protein kinase superfamily
